Lysine degradation - Cannabis sativa (hemp)
KEGG pathway csav00310
Organism: Cannabis sativa (hemp) (Eukaryotes > Plants > Eudicots > Hemp family)
Genes are placed on KEGG's reference pathway by orthology. The organism may not use every step.
Class: Metabolism > Amino acid metabolism

[Reactions]
Crotonoyl-CoA => (S)-3-Hydroxybutanoyl-CoA. (S)-3-Hydroxybutanoyl-CoA <=> Crotonoyl-CoA + H2O (R03026, EC 4.2.1.17). Catalysed by enoyl-CoA hydratase: 115722320.
Acetoacetyl-CoA => Acetyl-CoA. 2 Acetyl-CoA <=> CoA + Acetoacetyl-CoA (R00238, EC 2.3.1.9). Catalysed by acetyl-CoA C-acetyltransferase: 115699135, 115707261.
L-Lysine => N6-(L-1,3-Dicarboxypropyl)-L-lysine. N6-(L-1,3-Dicarboxypropyl)-L-lysine + NADP+ + H2O <=> L-Lysine + 2-Oxoglutarate + NADPH + H+ (R00716, EC 1.5.1.8). Catalysed by alpha-aminoadipic semialdehyde synthase: 115705496.
N6-(L-1,3-Dicarboxypropyl)-L-lysine <=> L-2-Aminoadipate 6-semialdehyde. N6-(L-1,3-Dicarboxypropyl)-L-lysine + NAD+ + H2O <=> L-Glutamate + L-2-Aminoadipate 6-semialdehyde + NADH + H+ (R02313, EC 1.5.1.9). Catalysed by alpha-aminoadipic semialdehyde synthase: 115705496.
L-2-Aminoadipate 6-semialdehyde => L-2-Aminoadipate. L-2-Aminoadipate 6-semialdehyde + NAD+ + H2O <=> L-2-Aminoadipate + NADH + H+ (R03102, EC 1.2.1.31). Catalysed by aldehyde dehydrogenase family 7 member A1: 115706478.
L-2-Aminoadipate 6-semialdehyde => L-2-Aminoadipate. L-2-Aminoadipate 6-semialdehyde + NADP+ + H2O <=> L-2-Aminoadipate + NADPH + H+ (R03103, EC 1.2.1.31). Catalysed by aldehyde dehydrogenase family 7 member A1: 115706478.
[Dihydrolipoyllysine-residue succinyltransferase] S-glutaryldihydrolipoyllysine => Glutaryl-CoA. Glutaryl-CoA + Enzyme N6-(dihydrolipoyl)lysine <=> CoA + [Dihydrolipoyllysine-residue succinyltransferase] S-glutaryldihydrolipoyllysine (R02571, EC 2.3.1.61). Catalysed by 2-oxoglutarate dehydrogenase E2 component (dihydrolipoamide succinyltransferase): 115713017.
Enzyme N6-(dihydrolipoyl)lysine => Enzyme N6-(lipoyl)lysine. Enzyme N6-(dihydrolipoyl)lysine + NAD+ <=> Enzyme N6-(lipoyl)lysine + NADH + H+ (R07618, EC 1.8.1.4). Catalysed by dihydrolipoyl dehydrogenase: 115722255, 115722513, 115723412.
L-Pipecolate => (S)-2,3,4,5-Tetrahydropyridine-2-carboxylate. L-Pipecolate + Oxygen <=> (S)-2,3,4,5-Tetrahydropyridine-2-carboxylate + Hydrogen peroxide (R02204, EC 1.5.3.7). Catalysed by sarcosine oxidase / L-pipecolate oxidase: 115699215, 115700173.
Protein lysine => Protein N6-methyl-L-lysine. Protein lysine + S-Adenosyl-L-methionine <=> Protein N6-methyl-L-lysine + S-Adenosyl-L-homocysteine (R03875, EC 2.1.1.354, 2.1.1.355, 2.1.1.356, 2.1.1.357, 2.1.1.368, 2.1.1.369, 2.1.1.60). Catalysed by [histone H3]-lysine9 N-trimethyltransferase EHMT: 115700602, 115705091, 115716228; [histone H3]-lysine4/36 N-trimethyltransferase SMYD: 115695180; [histone H3]-lysine27 N-trimethyltransferase EZH2: 115707433, 133032816; [histone H3]-lysine36 N-dimethyltransferase SETMAR: 115721878; calmodulin-lysine N-methyltransferase: 115696580, 115716842; [histone H3]-lysine4 N-trimethyltransferase ATXR3: 115699063; [histone H3]-lysine9 N-dimethyltransferase: 115723191; [histone H3]-lysine27 N-methyltransferase: 115716825.
Protein N6-methyl-L-lysine => Protein N6,N6-dimethyl-L-lysine. S-Adenosyl-L-methionine + Protein N6-methyl-L-lysine <=> S-Adenosyl-L-homocysteine + Protein N6,N6-dimethyl-L-lysine (R04866, EC 2.1.1.354, 2.1.1.355, 2.1.1.356, 2.1.1.357, 2.1.1.368, 2.1.1.60). Catalysed by [histone H3]-lysine9 N-trimethyltransferase EHMT: 115700602, 115705091, 115716228; [histone H3]-lysine4/36 N-trimethyltransferase SMYD: 115695180; [histone H3]-lysine27 N-trimethyltransferase EZH2: 115707433, 133032816; [histone H3]-lysine36 N-dimethyltransferase SETMAR: 115721878; calmodulin-lysine N-methyltransferase: 115696580, 115716842; [histone H3]-lysine4 N-trimethyltransferase ATXR3: 115699063; [histone H3]-lysine9 N-dimethyltransferase: 115723191.
Protein N6,N6-dimethyl-L-lysine => Protein N6,N6,N6-trimethyl-L-lysine. S-Adenosyl-L-methionine + Protein N6,N6-dimethyl-L-lysine <=> S-Adenosyl-L-homocysteine + Protein N6,N6,N6-trimethyl-L-lysine (R04867, EC 2.1.1.354, 2.1.1.355, 2.1.1.356, 2.1.1.60). Catalysed by [histone H3]-lysine9 N-trimethyltransferase EHMT: 115700602, 115705091, 115716228; [histone H3]-lysine4/36 N-trimethyltransferase SMYD: 115695180; [histone H3]-lysine27 N-trimethyltransferase EZH2: 115707433, 133032816; calmodulin-lysine N-methyltransferase: 115696580, 115716842; [histone H3]-lysine4 N-trimethyltransferase ATXR3: 115699063.
4-Trimethylammoniobutanal => 4-Trimethylammoniobutanoate. 4-Trimethylammoniobutanal + NAD+ + H2O <=> 4-Trimethylammoniobutanoate + NADH + H+ (R03283, EC 1.2.1.3). Catalysed by aldehyde dehydrogenase (NAD+): 115695191, 115707863, 115709636, 115712756, 115714851, 115715183, 115721408; aldehyde dehydrogenase family 7 member A1: 115706478.
